Protein translocation > mitochondrion > inner mitochondrion membrane TIM22 insertion system > component Tim10
Ceratophyllum demersum, MapMan bin assignment (PLAZA 5.0)

Identifier: 23.2.4.4
Parent bin: Protein translocation > mitochondrion > inner mitochondrion membrane TIM22 insertion system

Genes assigned to this bin (2):
- CDE02G0008
- CDE04G2361
